One subsystem of Gut microbiome atlas model msp_0254, a genome-scale metabolic model of unclassified Lachnoclostridium (metagenomic species pangenome msp_0254): 4 reactions.
The model file names no subsystems; reactions are grouped by the subsystem or pathway that their identifiers have in BiGG, VMH, KEGG or MetaCyc, so a group may be only a fragment of its pathway.

- CTP + H+ + 2-Trimethylaminoethylphosphonate <-> PPi + CMP-2-trimethylaminoethylphosphonate in the cytosol. CTP:choline-phosphate cytidylyltransferase (EC 2.7.7.15), no gene assigned.
- Pyruvate + Ciliatine <-> L-Alanine + Phosphonoacetaldehyde in the cytosol. (2-Aminoethyl)phosphonate:pyruvate aminotransferase (EC 2.6.1.37), no gene assigned.
- H2O + Phosphonoacetaldehyde -> Phosphate + Acetaldehyde in the cytosol. 2-Phosphonoacetaldehyde phosphonohydrolase (EC 3.11.1.1), no gene assigned.
- Acetyl-CoA + Demethylphosphinothricin <-> CoA + N-Adpt in the cytosol. acetyl-CoA:demethylphosphinothricin N-acetyltransferase (EC 2.3.1.-, 2.3.1.183), no gene assigned.

Subsystem: Phosphonate and phosphinate metabolism